A KEGG organism pathway
Organism: Streptomyces tubercidicus (Prokaryotes > Bacteria > Actinomycetota > Streptomyces)
Projected from a reference pathway through KEGG orthologs, so not all of it need apply to this organism.

[Reaction sequence 1]
(1) Phosphoenolpyruvate + CO2 => Oxaloacetate. Orthophosphate + Oxaloacetate <=> H2O + Phosphoenolpyruvate + CO2 (R00345, EC 4.1.1.31). Catalysed by phosphoenolpyruvate carboxylase: ppc (STRTU_004264).
(2) Oxaloacetate => (S)-Malate. (S)-Malate + NAD+ <=> Oxaloacetate + NADH + H+ (R00342, EC 1.1.1.37). Catalysed by malate dehydrogenase: STRTU_002683.

[Reaction sequence 2 (genes listed for only part of it)]
(1) CO2 + D-Ribulose 1,5-bisphosphate => 3-Phospho-D-glycerate. Reaction R00024. No gene is listed for this step.
(2) 3-Phospho-D-glycerate => 3-Phospho-D-glyceroyl phosphate. ATP + 3-Phospho-D-glycerate <=> ADP + 3-Phospho-D-glyceroyl phosphate (R01512, EC 2.7.2.3). Catalysed by phosphoglycerate kinase: STRTU_005471.
(3) 3-Phospho-D-glyceroyl phosphate => D-Glyceraldehyde 3-phosphate. D-Glyceraldehyde 3-phosphate + Orthophosphate + NAD+ <=> 3-Phospho-D-glyceroyl phosphate + NADH + H+ (R01061, EC 1.2.1.12). Catalysed by glyceraldehyde 3-phosphate dehydrogenase (phosphorylating): STRTU_001667, gap (STRTU_005470).
(4) D-Glyceraldehyde 3-phosphate <=> Glycerone phosphate (R01015, EC 5.3.1.1). Catalysed by triosephosphate isomerase (TIM): tpiA (STRTU_005472).
(5) D-Glyceraldehyde 3-phosphate + Glycerone phosphate => D-Fructose 1,6-bisphosphate. D-Fructose 1,6-bisphosphate <=> Glycerone phosphate + D-Glyceraldehyde 3-phosphate (R01068, EC 4.1.2.13). Catalysed by fructose-bisphosphate aldolase, class II: STRTU_001071, fbaA (STRTU_003754).
(6) D-Fructose 1,6-bisphosphate => D-Fructose 6-phosphate. D-Fructose 1,6-bisphosphate + H2O <=> D-Fructose 6-phosphate + Orthophosphate (R00762, EC 3.1.3.11). Catalysed by fructose-1,6-bisphosphatase II: glpX (STRTU_002426).
(7) D-Fructose 6-phosphate + D-Glyceraldehyde 3-phosphate <=> D-Erythrose 4-phosphate + D-Xylulose 5-phosphate (R01067, EC 2.2.1.1). Catalysed by transketolase: STRTU_000992, tkt (STRTU_005481).
(8) D-Erythrose 4-phosphate + Glycerone phosphate => Sedoheptulose 1,7-bisphosphate. Sedoheptulose 1,7-bisphosphate <=> Glycerone phosphate + D-Erythrose 4-phosphate (R01829, EC 4.1.2.13). Catalysed by fructose-bisphosphate aldolase, class II: STRTU_001071, fbaA.
(9) From the product of step 7: D-Erythrose 4-phosphate + D-Fructose 6-phosphate => Sedoheptulose 7-phosphate + D-Glyceraldehyde 3-phosphate. Sedoheptulose 7-phosphate + D-Glyceraldehyde 3-phosphate <=> D-Erythrose 4-phosphate + D-Fructose 6-phosphate (R08575, EC 2.2.1.2). Catalysed by transaldolase: tal (STRTU_005480).
(10) From the product of step 8: Sedoheptulose 1,7-bisphosphate => Sedoheptulose 7-phosphate. Reaction R01845. No gene is listed for this step.
(11) Sedoheptulose 7-phosphate + D-Glyceraldehyde 3-phosphate <=> D-Ribose 5-phosphate + D-Xylulose 5-phosphate (R01641, EC 2.2.1.1). Catalysed by transketolase: STRTU_000992, tkt.
(12) D-Ribose 5-phosphate <=> D-Ribulose 5-phosphate (R01056, EC 5.3.1.6). Catalysed by ribose 5-phosphate isomerase B: STRTU_004722.
(13) From the product of step 11: D-Xylulose 5-phosphate => D-Ribulose 5-phosphate. D-Ribulose 5-phosphate <=> D-Xylulose 5-phosphate (R01529, EC 5.1.3.1). Catalysed by ribulose-phosphate 3-epimerase: rpe (STRTU_005969).
(14) D-Ribulose 5-phosphate => D-Ribulose 1,5-bisphosphate. Reaction R01523. No gene is listed for this step.

[Further reactions]
  Pyruvate => Phosphoenolpyruvate. ATP + Pyruvate + Orthophosphate <=> AMP + Phosphoenolpyruvate + Diphosphate (R00206, EC 2.7.9.1). Catalysed by pyruvate, orthophosphate dikinase: ppdK (STRTU_004845).

The pathway described above: Carbon fixation in photosynthetic organisms - Streptomyces tubercidicus
KEGG pathway stud00710
Class: Metabolism > Energy metabolism

[Modules complete in this genome]
  CAM (Crassulacean acid metabolism), dark (M00168)
